Organism: Niveispirillum lacus. Proteins placed by automatic annotation (unreviewed entries).

Sub-pathway: ADP-L-glycero-beta-D-manno-heptose from D-glycero-beta-D-manno-heptose 7-phosphate
Step 3 of 4: D-glycero-beta-D-manno-heptose 1-phosphate adenylyltransferase (EC 2.7.7.70); D-glycero-beta-D-manno-heptose-7-phosphate kinase (EC 2.7.1.167). Genes: hldE (CHU95_08800, A0A255Z1C6)
  D-glycero-beta-D-manno-heptose 1-phosphate + ATP + H(+) = ADP-D-glycero-beta-D-manno-heptose + diphosphate [RHEA:27465]
  D-glycero-beta-D-manno-heptose 7-phosphate + ATP = D-glycero-beta-D-manno-heptose 1,7-bisphosphate + ADP + H(+) [RHEA:27473]
Step 4 of 4: ADP-glyceromanno-heptose 6-epimerase (EC 5.1.3.20). Genes: rfaD (CHU95_20240, A0A255YRE8)
  ADP-D-glycero-beta-D-manno-heptose = ADP-L-glycero-beta-D-manno-heptose [RHEA:17577]

Pathway: ADP-L-glycero-beta-D-manno-heptose biosynthesis (nucleotide-sugar biosynthesis) in Niveispirillum lacus.
